Organism: Citrobacter youngae ATCC 29220
Category: Metabolite Pathway / Metabolic
Propagated by homology from SMP0002069

Proteins:
L-threonine dehydratase; Carnitinyl-CoA dehydratase; Transcriptional regulator, GntR family

Genes in the diagram:
ilvA

Compounds and other labels in the diagram:
Adenosine diphosphate; Adenosine triphosphate; Adenosylcobalamin; Carbon dioxide; Hydrogen carbonate; Hydrogen Ion; Phosphate; Propionic acid; Propionyl-CoA; R-Methylmalonyl-CoA; S-Methylmalonyl-CoA; Succinic acid; Succinyl-CoA

Description:
The degradation of propanoyl-CoA starts with propanoyl-CoA undergoing a decarboxylase reaction by reacting with hydrogen carbonate and ATP resulting in the release of a phosphate, an ADP, a hydrogen ion and an S-methylmalonyl-CoA. This compound in turn reacts through an epimerase reaction resulting in the release of a R-methylmalonyl-CoA. This compound in turn can undergo a reversible reaction through a methylmalonyl-CoA mutase resulting in the release of a succinyl-CoA. This compound can be converted back to R-methylmalonyl-CoA through a methylmalonyl-CoA mutase. Methylmalonyl-CoA can then be converted into propanoyl-CoA through a methylmalonyl CoA decarboxylase . This compound in turn reacts with a succinate through a propionyl-CoA succinate CoA transferase resulting in the release of a propanoate and a succinyl-CoA.

Pathway: Propanoyl-CoA Degradation (SMP0479215, PW501145)